Organism: Saccharopolyspora gloriosae. Proteins placed by automatic annotation (unreviewed entries).

Member: carnitine 3-dehydrogenase (EC 1.1.1.108). Genes: BJ969_005113 (A0A840NPW4)
  carnitine + NAD(+) = 3-dehydrocarnitine + NADH + H(+) [RHEA:19265]

Pathway: carnitine metabolism (amine and polyamine metabolism) in Saccharopolyspora gloriosae.
